Pentose and glucuronate interconversions - Xenopus tropicalis (tropical clawed frog)
KEGG pathway xtr00040
Organism: Xenopus tropicalis (tropical clawed frog) (Eukaryotes > Animals > Amphibians > Anura)
Genes are placed on KEGG's reference pathway by orthology. The organism may not use every step.
Class: Metabolism > Carbohydrate metabolism

## Glucuronate pathway (uronate pathway) (module M00014, complete in this genome)
Step 1: UDP-glucose <=> UDP-glucuronate. UDP-glucose + H2O + 2 NAD+ <=> UDP-glucuronate + 2 NADH + 2 H+ (R00286, EC 1.1.1.22). Catalysed by UDPglucose 6-dehydrogenase: ugdh (541452), ugdhl (541453).
Step 2: UDP-glucuronate <=> beta-D-Glucuronoside. UDP-glucuronate + ROH <=> UDP + beta-D-Glucuronoside (R01383, EC 2.4.1.17). Catalysed by glucuronosyltransferase: ugt1a6 (100135191), ugt1a1 (100489505), 101731695, 116406461, ugt2a1 (447975).
Step 3: beta-D-Glucuronoside => D-Glucuronate. H2O + beta-D-Glucuronoside <=> D-Glucuronate + Alcohol (R01478, EC 3.2.1.31). Catalysed by beta-glucuronidase: gusb (100101670); klotho: kl (100490988).
Step 4: D-Glucuronate <=> L-Gulonate. L-Gulonate + NADP+ <=> D-Glucuronate + NADPH + H+ (R01481, EC 1.1.1.2). Catalysed by alcohol dehydrogenase (NADP+): akr1a1 (548891).
Step 5: L-Gulonate <=> 3-Dehydro-L-gulonate. L-Gulonate + NAD+ <=> 3-Dehydro-L-gulonate + NADH + H+ (R02640, EC 1.1.1.45). Catalysed by L-gulonate 3-dehydrogenase: cryl1 (100145620).
Step 6: 3-Dehydro-L-gulonate <=> L-Xylulose. Reaction R01905. No gene is listed for this step.
Step 7: L-Xylulose <=> Xylitol. Xylitol + NADP+ <=> L-Xylulose + NADPH + H+ (R01904, EC 1.1.1.10). Catalysed by L-xylulose reductase: dcxr (394704).
Step 8: Xylitol <=> D-Xylulose. Xylitol + NAD+ <=> D-Xylulose + NADH + H+ (R01896, EC 1.1.1.14). Catalysed by L-iditol 2-dehydrogenase: sord (496715).
Step 9: D-Xylulose <=> D-Xylulose 5-phosphate. ATP + D-Xylulose <=> ADP + D-Xylulose 5-phosphate (R01639, EC 2.7.1.17). Catalysed by xylulokinase: xylb (100486367).

## Further reactions
D-Glucose 1-phosphate => UDP-glucose. UTP + D-Glucose 1-phosphate <=> Diphosphate + UDP-glucose (R00289, EC 2.7.7.9). Catalysed by UTP--glucose-1-phosphate uridylyltransferase: ugp2 (493237).
D-Glucuronate <=> D-Glucuronate 1-phosphate. ATP + D-Glucuronate <=> ADP + D-Glucuronate 1-phosphate (R01476, EC 2.7.1.43). Catalysed by glucuronokinase: XB5896631 (100127873).
Xylitol <=> D-Xylose. Xylitol + NADP+ <=> D-Xylose + NADPH + H+ (R01431, EC 1.1.1.21). Catalysed by aldehyde reductase: akr1b1 (496546).
D-Xylose => D-Xylonolactone. D-Xylose + NADP+ <=> D-Xylonolactone + NADPH + H+ (R01430, EC 1.1.1.179). Catalysed by dihydrodiol dehydrogenase / D-xylose 1-dehydrogenase (NADP): dhdh (100145807), dhdhl (448579).
D-Xylose <=> D-Xylulose (R01432, EC 5.3.1.5). Catalysed by xylose isomerase: 108645448.
D-Ribulose 5-phosphate <=> D-Xylulose 5-phosphate (R01529, EC 5.1.3.1). Catalysed by ribulose-phosphate 3-epimerase: rpe (100158597).
D-Ribulose <=> D-Ribulose 5-phosphate. ATP + D-Ribulose <=> ADP + D-Ribulose 5-phosphate (R01526, EC 2.7.1.47). Catalysed by D-ribulokinase: fggy (100145330).
L-Arabitol <=> L-Arabinose. L-Arabitol + NAD+ <=> L-Arabinose + NADH + H+ (R01758, EC 1.1.1.21). Catalysed by aldehyde reductase: akr1b1.
L-Arabitol <=> L-Arabinose. L-Arabitol + NADP+ <=> L-Arabinose + NADPH + H+ (R01759, EC 1.1.1.21). Catalysed by aldehyde reductase: akr1b1.
D-Ribitol 5-phosphate <=> CDP-ribitol. CTP + D-Ribitol 5-phosphate <=> Diphosphate + CDP-ribitol (R02921, EC 2.7.7.40). Catalysed by D-ribitol-5-phosphate cytidylyltransferase: crppa (548994).

## Modules complete in this genome
Ascorbate biosynthesis, animals, glucose-1P => ascorbate (M00129)
Glucuronate pathway (uronate pathway) (M00014)
